Iron-sulfur cluster biosynthesis in Paramagnetospirillum magneticum AMB-1

Class: Cofactor biosynthesis. Proteins placed by automatic annotation (unreviewed entries).

Member: cysteine desulfurase (EC 2.8.1.7). Genes: iscS (amb3028, Q2W2U3)
  (sulfur carrier)-H + L-cysteine = (sulfur carrier)-SH + L-alanine [RHEA:43892]
